Xanthomonas oryzae pv. oryzicola L8
===================================

Carbohydrate-active enzymes of this genome, by CAZy family (locus or protein name [GenBank protein]).
Taxonomy ID: 129394
Lineage: cellular organisms; Bacteria; Pseudomonadati; Pseudomonadota; Gammaproteobacteria; Lysobacterales; Lysobacteraceae; Xanthomonas; Xanthomonas oryzae
Glycoside Hydrolases (GH) in 70 proteins; GlycosylTransferases (GT) in 39 proteins; Polysaccharide Lyases (PL) in 2 proteins; Carbohydrate Esterases (CE) in 6 proteins; Carbohydrate-Binding Modules (CBM) in 9 proteins

GH2 (2): ACU14_14820 [AKO13070.1]; ACU14_03395 [AKO11191.1]
GH3 (6): ACU14_11310 [AKO14227.1]; ACU14_13800 [AKO14269.1]; ACU14_14410 [AKO13001.1]; ACU14_18575 [AKO13679.1]; ACU14_14825 [AKO13071.1]; ACU14_01010 [AKO10824.1]
GH5 (4): ACU14_11295 [AKO12488.1]; ACU14_00105 [AKO10684.1]; ACU14_00095 [AKO10682.1]; ACU14_00100 [AKO10683.1]
GH5+CBM63 (1): ACU14_02920 [AKO11116.1]
GH10 (3): ACU14_00530 [AKO10743.1]; ACU14_00540 (fragment) [AKO14035.1]; ACU14_00535 (fragment) [AKO10744.1]
GH13 (4): ACU14_19940 [AKO13908.1]; ACU14_17020 [AKO13420.1]; ACU14_01240 [AKO10865.1]; ACU14_19945 [AKO13909.1]
GH15 (2): ACU14_19050 [AKO13755.1]; ACU14_15795 [AKO13227.1]
GH18 (1): ACU14_14810 [AKO13068.1]
GH19 (1): ACU14_13005 [AKO12763.1]
GH20 (1): ACU14_14815 [AKO13069.1]
GH23 (4): ACU14_05130 [AKO11474.1]; ACU14_17295 [AKO14328.1]; ACU14_13485 [AKO12851.1]; ACU14_11940 [AKO12590.1]
GH28 (1): ACU14_11525 [AKO12524.1]
GH29 (2): ACU14_14805 [AKO13067.1]; ACU14_14550 [AKO13025.1]
GH33 (1): ACU14_14875 [AKO13080.1]
GH35 (4): ACU14_12490 (fragment) [AKO12682.1]; ACU14_14850 [AKO13076.1]; ACU14_12480 (fragment) [AKO12681.1]; ACU14_12475 (fragment) [AKO12680.1]
GH37 (1): ACU14_02980 (TreA) [AKO11124.1]
GH43 (2): ACU14_12440 [AKO12674.1]; ACU14_00560 [AKO10748.1]
GH43+CBM91 (1): ACU14_01005 [AKO10823.1]
GH51 (1): ACU14_15475 [AKO13179.1]
GH67 (1): ACU14_00990 [AKO10820.1]
GH73 (1): ACU14_10420 (FlgJ) [AKO12338.1]
GH77 (1): ACU14_01235 [AKO10864.1]
GH84 (1): ACU14_01885 [AKO10961.1]
GH89 (1): ACU14_03400 [AKO11192.1]
GH92 (1): ACU14_14845 [AKO13075.1]
GH94 (1): ACU14_19435 [AKO14368.1]
GH95 (1): ACU14_11390 [AKO14228.1]
GH103 (3): ACU14_03245 [AKO11165.1]; ACU14_02715 [AKO11092.1]; ACU14_20025 [AKO13917.1]
GH113 (1): ACU14_17125 [AKO14325.1]
GH115 (1): ACU14_19430 [AKO13820.1]
GH121 (1): ACU14_12445 [AKO12675.1]
GH125 (1): ACU14_14840 [AKO13074.1]
GH144 (1): ACU14_08955 [AKO12102.1]
GH146 (1): ACU14_12420 [AKO12671.1]
GH158 (1): ACU14_03865 [AKO14097.1]
GH186 (1): ACU14_00200 [AKO14029.1]
GHnc (3): ACU14_01170 [AKO10853.1]; ACU14_05315 [AKO11508.1]; ACU14_03250 [AKO11166.1]
GT2 (10): ACU14_08405 [AKO12011.1]; ACU14_18060 [AKO13599.1]; ACU14_17135 [AKO13439.1]; ACU14_17145 [AKO13441.1]; ACU14_03040 [AKO11132.1]; ACU14_02475 [AKO11058.1]; ACU14_19080 [AKO13760.1]; ACU14_14685 [AKO13044.1]; ACU14_03440 [AKO11200.1]; ACU14_02025 [AKO10984.1]
GT2+GT2 (1): ACU14_10525 [AKO12359.1]
GT2+GTnc (1): ACU14_14985 [AKO13098.1]
GT4 (5): ACU14_04995 [AKO11459.1]; ACU14_12670 [AKO12707.1]; ACU14_16895 [AKO13398.1]; ACU14_08435 [AKO12015.1]; ACU14_08440 [AKO12016.1]
GT5 (1): ACU14_01220 [AKO10861.1]
GT9 (1): ACU14_05170 [AKO11481.1]
GT19 (1): ACU14_14010 [AKO12935.1]
GT20 (1): ACU14_15800 [AKO13228.1]
GT25 (1): ACU14_19645 [AKO13856.1]
GT26 (1): ACU14_12645 [AKO12702.1]
GT28 (1): ACU14_03795 [AKO11257.1]
GT30 (1): ACU14_16880 [AKO13395.1]
GT32 (1): ACU14_12330 [AKO12653.1]
GT41 (1): ACU14_04495 [AKO11375.1]
GT51 (3): ACU14_16465 [AKO13323.1]; ACU14_14690 [AKO13045.1]; ACU14_14980 [AKO13097.1]
GT70 (1): ACU14_12655 [AKO12704.1]
GT94 (1): ACU14_12665 [AKO12706.1]
GT119 (2): ACU14_03790 [AKO11256.1]; ACU14_03215 [AKO11162.1]
GT121 (2): ACU14_02470 [AKO11057.1]; ACU14_16890 [AKO13397.1]
GTnc (2): ACU14_17170 [AKO13446.1]; ACU14_03560 [AKO11218.1]
PL1 (1): ACU14_17300 [AKO13470.1]
PL4 (1): ACU14_17095 [AKO13434.1]
CE4 (1): ACU14_00310 [AKO10714.1]
CE4+GH153 (1): ACU14_03445 [AKO11201.1]
CE9 (1): ACU14_03430 [AKO11198.1]
CE11 (1): ACU14_03825 [AKO11263.1]
CE12 (1): ACU14_19910 [AKO13904.1]
CE20 (1): ACU14_00995 [AKO10821.1]
CBM48+GH13 (5): ACU14_19935 [AKO13907.1]; ACU14_01250 [AKO10867.1]; ACU14_15980 [AKO13256.1]; ACU14_01230 [AKO10863.1]; ACU14_01225 [AKO10862.1]
CBM50 (2): ACU14_02445 [AKO11052.1]; ACU14_08580 [AKO12042.1]